A KEGG organism pathway
Organism: Geobacillus icigianus (Prokaryotes > Bacteria > Bacilli > Geobacillus)
Derived from the reference map by orthology, which does not show that the pathway is active here.
Only part of this genome's gene assignments is listed here.

Genes:
- rpoB (ACPVTF_00605): DNA-directed RNA polymerase subunit beta [K03043; EC 2.7.7.6]
- rpoC (ACPVTF_00610): DNA-directed RNA polymerase subunit beta' [K03046; EC 2.7.7.6]
- rpoE (ACPVTF_18375): DNA-directed RNA polymerase subunit delta [K03048]
- rpoZ (ACPVTF_06610): DNA-directed RNA polymerase subunit omega [K03060; EC 2.7.7.6]

Name of this pathway: RNA polymerase - Geobacillus icigianus
KEGG pathway gic03020
Class: Genetic Information Processing > Transcription
